# Myl12b
Organism: Rattus norvegicus (translated from human by orthology)
Evidence: text mining, prediction, high-throughput screens or automatic expansion of pathway diagrams; not curated as such by hand
Identifier: A0A0G2JSW0

Text-mined or predicted regulation:
1. Rhoa (Transforming protein RhoA) acts on Myl12b [REACH; PMID 23844260, 23935982, 27248291]
2. Ptgs2 (Prostaglandin G/H synthase 2) acts on Myl12b [REACH; PMID 25575814]
3. Signalling regulators without a cited paper, each acts on Myl12b: A0A8I6B409, Calm1, Calm2, Calm2-ps2, Pak2 [Reactome]
4. Transcription factors without a cited paper, each regulates transcription of Myl12b: A0A8I5ZMQ8, E2f4, Egr1, Ets1, Fos, Foxa1, Gata2, Gata3, Hnf4a, Spi1, Tfap2c [PAZAR, DoRothEA confidence D]; A6HTZ6 [ENCODE-proximal]; A6IQQ6, Arid2, Elf5, Klf5, Tead2 [ReMap, DoRothEA confidence D]; Tp53 [ARACNe-GTEx, PAZAR, DoRothEA confidence D]